Gluconeogenesis in Berryella intestinalis 68-1-3

Genome GCF_000814825.1 (Actinomycetota); 1 of 6 orthologous groups present.

- PpsA, Phosphoenolpyruvate synthase/pyruvate phosphate dikinase (COG0574; EC 2.7.9.1;EC 2.7.9.2): JI75_RS03290 (WP_039688738.1, 903 aa)
  pyruvate + phosphate + ATP = phosphoenolpyruvate + AMP + diphosphate + H(+); pyruvate + ATP + H2O = phosphoenolpyruvate + AMP + phosphate + 2 H(+)
Not found in this genome: PckA (COG1866), PckG (COG1274), Fbp (COG0158), FbpC (COG3855), SuhB (COG0483)
